Organism: Desulfopila aestuarii DSM 18488. Proteins placed by automatic annotation (unreviewed entries).

Sub-pathway: L-homoserine from L-aspartate
Step 1 of 3: aspartate kinase (EC 2.7.2.4). Genes: SAMN02745220_00276 (A0A1M7XWE3)
  L-aspartate + ATP = 4-phospho-L-aspartate + ADP [RHEA:23776]
Step 2 of 3: aspartate-semialdehyde dehydrogenase (EC 1.2.1.11). Genes: SAMN02745220_02254 (A0A1M7Y6Q2)
  L-aspartate 4-semialdehyde + phosphate + NADP(+) = 4-phospho-L-aspartate + NADPH + H(+) [RHEA:24284]
Step 3 of 3: homoserine dehydrogenase (EC 1.1.1.3). Genes: SAMN02745220_01886 (A0A1M7Y5G3)
  L-homoserine + NADP(+) = L-aspartate 4-semialdehyde + NADPH + H(+) [RHEA:15761]

Sub-pathway: O-acetyl-L-homoserine from L-homoserine
Step 1 of 1: homoserine O-acetyltransferase (EC 2.3.1.31). Genes: metXA (SAMN02745220_03707, A0A1M7YE99)
  L-homoserine + acetyl-CoA = O-acetyl-L-homoserine + CoA [RHEA:13701]

Pathway: L-methionine biosynthesis via de novo pathway (amino-acid biosynthesis) in Desulfopila aestuarii DSM 18488.
